Pathway: Acarbose and validamycin biosynthesis - Flavivirga abyssicola
KEGG pathway fay00525
Organism: Flavivirga abyssicola (Prokaryotes > Bacteria > Bacteroidota > Flavivirga)
Projected from a reference pathway through KEGG orthologs, so not all of it need apply to this organism.
Class: Metabolism > Biosynthesis of other secondary metabolites

Reactions:
D-Glucose 1-phosphate => dTDP-glucose. dTTP + D-Glucose 1-phosphate <=> Diphosphate + dTDP-glucose (R02328, EC 2.7.7.24). Catalysed by glucose-1-phosphate thymidylyltransferase: Q4Q34_06840, rfbA (Q4Q34_07135), rfbA (Q4Q34_17300).
dTDP-glucose => dTDP-4-oxo-6-deoxy-D-glucose. dTDP-glucose <=> dTDP-4-oxo-6-deoxy-D-glucose + H2O (R06513, EC 4.2.1.46). Catalysed by dTDP-glucose 4,6-dehydratase: Q4Q34_07050, rfbB (Q4Q34_07140), rfbB (Q4Q34_17295).
